XMP biosynthesis via de novo pathway in Pheucticus melanocephalus

Class: Purine metabolism. Proteins placed by automatic annotation (unreviewed entries).

Sub-pathway: XMP from IMP
Step 1 of 1: IMP dehydrogenase (EC 1.1.1.205). Genes: Impdh2 (PHEMEL_R06682, A0A7K7DDD3)
  IMP + NAD(+) + H2O = XMP + NADH + H(+) [RHEA:11708]
